Pentose phosphate pathway in Pasteurella multocida sub multocida Pm70

Genome GCF_000006825.1 (Gammaproteobacteria); 8 of 8 orthologous groups present.

- Zwf, Glucose-6-phosphate dehydrogenase (COG0364; EC 1.1.1.49): PM_RS08035 (WP_005718235.1, 496 aa)
  D-glucose 6-phosphate + NADP(+) = 6-phospho-D-glucono-1,5-lactone + NADPH + H(+)
- Pgl, 6-phosphogluconolactonase (COG0363; EC 3.1.1.31): PM_RS04505 (WP_005716895.1, 267 aa), PM_RS08040 (WP_010907223.1, 232 aa)
  6-phospho-D-glucono-1,5-lactone + H2O = 6-phospho-D-gluconate + H(+)
- Gnd, 6-phosphogluconate dehydrogenase (COG0362; EC 1.1.1.44): PM_RS08060 (WP_005752107.1, 484 aa)
  6-phospho-D-gluconate + NADP(+) = D-ribulose 5-phosphate + CO2 + NADPH
- Rpe, Ribulose-5-phosphate 3-epimerase (COG0036; EC 5.1.3.1): PM_RS06645 (WP_016533594.1, 231 aa), PM_RS08405 (WP_005752161.1, 223 aa)
  D-ribulose 5-phosphate = D-xylulose 5-phosphate
- RpiA, Ribose 5-phosphate isomerase A (COG0120; EC 5.3.1.6): PM_RS08665 (WP_005718572.1, 219 aa)
  aldehydo-D-ribose 5-phosphate = D-ribulose 5-phosphate
- RpiB, Ribose 5-phosphate isomerase B (COG0698; EC 5.3.1.6): PM_RS08540 (WP_005718521.1, 151 aa)
  aldehydo-D-ribose 5-phosphate = D-ribulose 5-phosphate
- TktA, Transketolase (COG0021; EC 2.2.1.1): PM_RS06455 (WP_010907090.1, 668 aa), PM_RS08505 (WP_010907267.1, 668 aa)
  D-sedoheptulose 7-phosphate + D-glyceraldehyde 3-phosphate = aldehydo-D-ribose 5-phosphate + D-xylulose 5-phosphate
- TalB, Transaldolase (COG0176; EC 2.2.1.2): PM_RS08320 (WP_010907246.1, 317 aa), PM_RS08510 (WP_010907268.1, 316 aa)
  D-sedoheptulose 7-phosphate + D-glyceraldehyde 3-phosphate = D-erythrose 4-phosphate + beta-D-fructose 6-phosphate
